Clusters of the STRING functional association network
Organism: Shewanella xiamenensis

ABC transporter, phosphonate, periplasmic substrate-binding protein , and Helix_turn_helix, Lux Regulon: ODR85738.1, ODR87951.1, ODR87957.1, ODR85864.1, ODR86378.1, ODR86379.1
Bacterial regulatory protein, Fis family, and DNA-binding transcription activator activity: ODR84246.1, ODR84530.1, glnG, glnL, ODR86522.1
Transcription regulator LuxR, C-terminal, and Histidine kinase: ODR87833.1, ODR84081.1, ODR84493.1, ODR84543.1, ODR84544.1, ODR87894.1, ODR84961.1, sirA, ODR87483.1, ODR87502.1
Histidine kinase, and Transcription regulator LuxR, C-terminal: ODR87833.1, ODR84081.1, ODR87894.1, ODR84961.1, ODR87502.1
Cilium: fliA, ODR83920.1, ODR83921.1, flhA, flhB, ODR83924.1, fliQ, fliP, ODR83927.1, ODR83928.1, ODR83929.1, ODR83930.1, ODR83931.1, ODR83932.1, fliI, ODR83934.1, ODR83935.1, ODR83936.1, fliE, ODR83941.1, ODR83943.1, ODR83944.1, ODR83945.1, ODR83946.1, ODR83947.1, ODR83948.1, ODR83949.1, flgI, flgH, flgG, ODR83952.1, ODR83953.1, ODR83954.1, ODR83955.1, flgB, ODR83959.1, ODR83960.1, ODR83961.1, ODR87834.1, ODR84755.1, ODR85107.1, ODR85202.1, ODR86247.1, ODR86411.1, ODR86468.1, motB, ODR87100.1
Cilium: fliA, ODR83920.1, ODR83921.1, flhA, flhB, ODR83924.1, fliQ, fliP, ODR83927.1, ODR83928.1, ODR83929.1, ODR83930.1, ODR83931.1, ODR83932.1, fliI, ODR83934.1, ODR83935.1, ODR83936.1, fliE, ODR83941.1, ODR83943.1, ODR83944.1, ODR83945.1, ODR83946.1, ODR83947.1, ODR83948.1, ODR83949.1, flgI, flgH, flgG, ODR83952.1, ODR83953.1, ODR83954.1, ODR83955.1, flgB, ODR83959.1, ODR83960.1, ODR83961.1, ODR84755.1, ODR85107.1, ODR86468.1, motB
Cilium: fliA, flhB, ODR83924.1, fliQ, fliP, ODR83927.1, ODR83928.1, ODR83929.1, ODR83930.1, ODR83931.1, ODR83932.1, fliI, ODR83934.1, ODR83935.1, ODR83936.1, fliE, ODR83941.1, ODR83943.1, ODR83946.1, ODR83947.1, ODR83948.1, ODR83949.1, flgI, flgH, flgG, ODR83952.1, ODR83953.1, ODR83954.1, ODR83955.1, flgB, ODR83959.1, ODR83960.1, ODR83961.1, ODR84755.1, ODR85107.1, ODR86468.1, motB
Bacterial-type flagellum, and Bacterial flagellum biogenesis: flhB, ODR83924.1, fliQ, fliP, ODR83927.1, ODR83928.1, ODR83930.1, ODR83931.1, ODR83932.1, fliI, ODR83934.1, ODR83935.1, ODR83936.1, fliE, ODR83941.1, ODR83943.1, ODR83946.1, ODR83947.1, ODR83948.1, ODR83949.1, flgI, flgH, flgG, ODR83952.1, ODR83953.1, ODR83954.1, ODR83955.1, flgB, ODR83959.1, ODR86468.1, motB
Bacterial-type flagellum: flhB, ODR83924.1, fliQ, fliP, ODR83927.1, ODR83928.1, ODR83931.1, fliI, ODR83934.1, ODR83935.1, ODR83936.1, fliE, ODR83941.1, ODR83943.1, ODR83946.1, ODR83947.1, ODR83948.1, ODR83949.1, flgI, flgH, flgG, ODR83952.1, ODR83953.1, ODR83954.1, ODR83955.1, flgB
Bacterial-type flagellum basal body, and Bacterial-type flagellum assembly: flhB, ODR83924.1, fliQ, fliP, ODR83927.1, ODR83928.1, ODR83931.1, fliI, ODR83934.1, ODR83935.1, ODR83936.1, fliE, ODR83949.1, flgI, flgH, flgG, ODR83952.1, ODR83953.1, ODR83954.1, ODR83955.1, flgB
Bacterial flagellum, and Bacterial-type flagellum assembly: ODR83928.1, ODR83931.1, fliI, ODR83934.1, ODR83935.1, ODR83936.1, fliE, ODR83949.1, flgI, flgH, flgG, ODR83952.1, ODR83953.1, ODR83954.1, ODR83955.1, flgB
Bacterial-type flagellum basal body, rod, and Flagellar basal body rod FlgEFG protein C-terminal: ODR83936.1, fliE, ODR83949.1, flgI, flgH, flgG, ODR83952.1, ODR83953.1, ODR83954.1, ODR83955.1, flgB
Bacterial-type flagellum basal body, distal rod, and Flagellar basal body rod FlgEFG protein C-terminal: ODR83949.1, flgI, flgH, flgG, ODR83952.1
Cytoskeletal motor activity, and ATPase-coupled ion transmembrane transporter activity: ODR83928.1, ODR83931.1, fliI, ODR83934.1, ODR83935.1
Bacterial flagellum protein export, and Bacterial flagellum: flhB, ODR83924.1, fliQ, fliP, ODR83927.1
Bacterial-type flagellum hook, and Flagellin, C-terminal domain: ODR83941.1, ODR83943.1, ODR83946.1, ODR83947.1, ODR83948.1
Mixed, incl. O-Antigen nucleotide sugar biosynthesis, and Short-chain dehydrogenase/reductase, conserved site: ODR83968.1, ODR83969.1, ODR83970.1, ODR83971.1, ODR83972.1, ODR83974.1, ODR83975.1, ODR83976.1, ODR83977.1, ODR83979.1, ODR83984.1, ODR83985.1
Mixed, incl. SAF domain, and RmlD substrate binding domain: ODR83969.1, ODR83971.1, ODR83972.1, ODR83975.1, ODR83984.1, ODR83985.1
Molecular adaptor activity, and Two-component regulatory system: ODR86125.1, ODR86126.1, ODR86127.1, ODR86128.1, ODR86129.1
Mixed, incl. Solute-binding protein family 3/N-terminal domain of MltF, and Ketone catabolic process: ODR84089.1, ODR84199.1, ODR84264.1, ODR84629.1, ODR85016.1, ODR85295.1, ODR85585.1, ODR85917.1, ODR86057.1, ODR86058.1, ODR86059.1, ODR86193.1, ODR86194.1, ODR86195.1, ODR86219.1, ODR86220.1, ODR86252.1, ODR86451.1, ODR86656.1, ODR86870.1, ODR87141.1
Solute-binding protein family 3/N-terminal domain of MltF, and Amino acid transport: ODR84089.1, ODR84199.1, ODR84264.1, ODR84629.1, ODR85016.1, ODR85295.1, ODR85585.1, ODR85917.1, ODR86057.1, ODR86058.1, ODR86059.1, ODR86252.1, ODR86451.1, ODR86656.1, ODR86870.1, ODR87141.1
Bacterial extracellular solute-binding proteins, family 3, and HD-GYP domain: ODR84199.1, ODR84264.1, ODR84629.1, ODR85016.1, ODR85295.1, ODR85585.1, ODR85917.1, ODR86252.1, ODR86451.1, ODR86656.1, ODR87141.1
Bacterial extracellular solute-binding proteins, family 3: ODR84199.1, ODR84264.1, ODR86252.1, ODR86451.1, ODR86656.1
Bacterial periplasmic substrate-binding proteins, and Amino acid binding: ODR84089.1, ODR86057.1, ODR86058.1, ODR86059.1, ODR86870.1
Mixed, incl. Outer membrane protein, bacterial, and Von Willebrand factor, type A: ODR86925.1, ODR86926.1, ODR86927.1, ODR86928.1, ODR86929.1
Mixed, incl. Prokaryotic cytochrome b561, and Cytochrome C: ODR84096.1, ODR84098.1, ODR85490.1, ODR85491.1, ODR85492.1, ODR85493.1, ODR85494.1, ODR85495.1, ODR85496.1, ODR85497.1, ODR87503.1
Mixed, incl. Prokaryotic cytochrome b561, and Phosphoprotein phosphatase activity: ODR85490.1, ODR85491.1, ODR85492.1, ODR85493.1, ODR85494.1, ODR85495.1
Mixed, incl. Cation efflux family, and Sulfatase: ODR86970.1, ODR86971.1, ODR86972.1, ODR86973.1, ODR86974.1
Mixed, incl. Rieske [2Fe-2S] domain, and Short-chain dehydrogenase/reductase, conserved site: ODR83968.1, ODR83970.1, ODR83974.1, ODR83976.1, ODR83977.1, ODR83979.1
Mixed, incl. PspC domain, and Cellular response to virus: ODR84873.1, ODR85639.1, ODR85902.1, ODR86591.1, ODR86734.1, ODR86735.1, ODR86736.1, ODR86737.1, ODR86738.1, ODR86739.1, ODR86740.1, ODR88009.1, ODR86741.1, ODR86742.1, ODR86743.1
Mixed, incl. PspC domain, and Cellular response to virus: ODR85639.1, ODR85902.1, ODR86734.1, ODR86735.1, ODR86736.1, ODR86737.1, ODR86738.1, ODR86740.1, ODR88009.1, ODR86741.1
PspC domain, and Cellular response to virus: ODR85639.1, ODR85902.1, ODR86740.1, ODR88009.1, ODR86741.1
Amide transmembrane transporter activity, and Putrescine transmembrane transporter activity: ODR86734.1, ODR86735.1, ODR86736.1, ODR86737.1, ODR86738.1
Mixed, incl. GntR, C-terminal, and Membrane transport protein: ODR84230.1, ODR84811.1, ODR84812.1, ODR84874.1, ODR84875.1, ODR84876.1, ODR84881.1, pdhR, ODR84966.1, ODR86233.1, ODR87170.1, ODR87457.1, ODR87606.1, ODR87775.1, ODR87776.1, ODR87777.1, ODR87778.1, ODR87779.1
Mixed, incl. Membrane transport protein, and TRAP transporter solute receptor DctP: ODR84230.1, ODR84874.1, ODR84875.1, ODR84876.1, ODR84881.1, ODR86233.1, ODR87457.1, ODR87775.1, ODR87776.1, ODR87777.1, ODR87778.1, ODR87779.1
Mixed, incl. TRAP transporter solute receptor DctP, and TRAP C4-dicarboxylate transport system permease DctM subunit: ODR84230.1, ODR87775.1, ODR87776.1, ODR87777.1, ODR87778.1, ODR87779.1
GntR, C-terminal: ODR84811.1, ODR84812.1, pdhR, ODR84966.1, ODR87170.1, ODR87606.1
Mixed, incl. Regulation of nitrogen utilization, and Ammonium transporter: ODR84352.1, ODR84620.1, ODR84621.1, ODR84622.1, ODR85962.1, ODR85963.1, glnE, ODR86019.1, ODR86185.1, glnD, ODR87476.1, ODR87477.1
Ammonium transporter, and Nitrogen regulatory protein PII: ODR84352.1, ODR84621.1, ODR84622.1, ODR85962.1, ODR85963.1
Mixed, incl. Response to mercury ion, and MerR-type HTH domain: ODR84435.1, ODR84436.1, ODR84437.1, merA, ODR84439.1, merP, ODR84441.1, ODR84442.1, ODR84459.1, ODR84460.1, ODR84461.1, ODR84462.1, zntR, ODR85189.1, ODR86169.1, ODR86377.1, ODR87985.1, ODR87986.1, ODR86607.1, copA, ODR86809.1, ODR83710.1, ODR83711.1, merB, merA-2, merP-2, ODR83714.1, ODR83715.1, ODR83716.1, ODR83717.1, merP-3, ODR83769.1, ODR83770.1
